Pyrimidine biosynthesis in Thermodesulfobium narugense DSM 14796

Genome GCF_000212395.1 (Clostridia); 9 of 10 orthologous groups present.

- PyrB, Asparta (COG0540; Hte carbamoyltransferase, catalytic subunit): THENA_RS03680 (WP_013756087.1, 314 aa)
- AllB, Dihydroorotase (COG0044; EC 3.5.2.3): THENA_RS03685 (WP_013756088.1, 435 aa)
- PyrD, Dihydroorotate dehydrogenase (COG0167; EC 1.3.5.2): THENA_RS05920 (WP_013756497.1, 306 aa)
- PyrE, Orotate phosphoribosyltransferase (COG0461; EC 2.4.2.10): THENA_RS04875 (WP_013756308.1, 205 aa)
- PyrF, Orotidine-5'-phosphate decarboxylase (COG0284; EC 4.1.1.23): THENA_RS04880 (WP_013756309.1, 232 aa)
- Adk, Adenylate kinase (COG0563; EC 2.7.4.3): THENA_RS08205 (WP_013756932.1, 216 aa)
- PyrH, Uridylate kinase (COG0528; EC 2.7.4.22): THENA_RS06880 (WP_013756681.1, 234 aa)
- Ndk, Nucleoside diphosphate kinase (COG0105; EC 2.7.4.6): THENA_RS09330 (WP_013757159.1, 152 aa)
- PyrG, CTP synthase (UTP-ammonia lyase) (COG0504; EC 6.3.4.2): THENA_RS07660 (WP_013756832.1, 542 aa)
Not found in this genome: PyrC (COG0418)
